# DNA replication - Phycisphaera mikurensis
KEGG pathway phm03030
Organism: Phycisphaera mikurensis (Prokaryotes > Bacteria > Planctomycetota > Phycisphaera)
Genes are placed on KEGG's reference pathway by orthology. The organism may not use every step.
Class: Genetic Information Processing > Replication and repair

A complex network of interacting proteins and enzymes is required for DNA replication. Generally, DNA replication follows a multistep enzymatic pathway. At the DNA replication fork, a DNA helicase (DnaB or MCM complex) precedes the DNA synthetic machinery and unwinds the duplex parental DNA in cooperation with the SSB or RPA. On the leading strand, replication occurs continuously in a 5 to 3 direction, whereas on the lagging strand, DNA replication occurs discontinuously by synthesis and joining of short Okazaki fragments. In prokaryotes, the leading strand replication apparatus consists of a DNA polymerase (pol III core), a sliding clamp (beta), and a clamp loader (gamma delta complex). The DNA primase (DnaG) is needed to form RNA primers. Normally, during replication of the lagging-strand DNA template, an RNA primer is removed either by an RNase H or by the 5 to 3 exonuclease activity of DNA pol I, and the DNA ligase joins the Okazaki fragments. In eukaryotes, three DNA polymerases (alpha, delta, and epsilon) have been identified. DNA primase forms a permanent complex with DNA polymerase alpha. PCNA and RFC function as a clamp and a clamp loader. FEN 1 and RNase H1 remove the RNA from the Okazaki fragments and DNA ligase I joins the DNA.

## Genes
  dnaE (PSMK_24270): DNA polymerase III alpha subunit [K02337; EC 2.7.7.7]
  dnaX (PSMK_05840): DNA polymerase III gamma/tau subunit [K02343; EC 2.7.7.7]
  holB (PSMK_07410): putative DNA polymerase III delta' subunit [K02341; EC 2.7.7.7]
  holA (PSMK_26480): putative DNA polymerase III delta subunit [K02340; EC 2.7.7.7]
  dnaN (PSMK_03840): DNA polymerase III beta subunit [K02338; EC 2.7.7.7]
  dnaB (PSMK_13120): replicative DNA helicase [K02314; EC 5.6.2.3]
  dnaG (PSMK_08510): DNA primase [K02316; EC 2.7.7.101]
  ssb (PSMK_16170): single-stranded DNA-binding protein [K03111]
  rnhA (PSMK_13160): ribonuclease H [K03469; EC 3.1.26.4]
  polA (PSMK_07250): DNA polymerase I [K02335; EC 2.7.7.7]
  ligA (PSMK_26900): DNA ligase [K01972; EC 6.5.1.2]
